L-methionine biosynthesis via salvage pathway in Bifidobacterium tsurumiense

Class: Amino-acid biosynthesis. Proteins placed by automatic annotation (unreviewed entries).

Other members. Genes: BITS_0118 (A0A087ECE8)
